Organism: Arabidopsis thaliana
Source: MapMan bin assignment (PLAZA 5.0)

Catalytic component POL2/POLE1 (2):
- TIL2 (DNA polymerase epsilon catalytic subunit)
- TIL1 (DNA polymerase epsilon catalytic subunit)

Non-catalytic component Dpb2 (1):
- DPB2 (DNA polymerase epsilon subunit B2)

Non-catalytic component Dpb4 (1):
NF-YB11

MapMan bin: Cell cycle organisation > DNA replication > elongation > DNA polymerase epsilon complex
Identifier: 13.2.3.3
Parent bin: Cell cycle organisation > DNA replication > elongation
Child terms with annotated genes: Cell cycle organisation > DNA replication > elongation > DNA polymerase epsilon complex > catalytic component POL2/POLE1 (2); Cell cycle organisation > DNA replication > elongation > DNA polymerase epsilon complex > non-catalytic component Dpb2 (1); Cell cycle organisation > DNA replication > elongation > DNA polymerase epsilon complex > non-catalytic component Dpb4 (1)
